# Nucleotide excision repair - Cucurbita pepo subsp. pepo (vegetable marrow)
KEGG pathway cpep03420
Organism: Cucurbita pepo subsp. pepo (vegetable marrow) (Eukaryotes > Plants > Eudicots > Cucumber family)
Projected from a reference pathway through KEGG orthologs, so not all of it need apply to this organism.
Class: Genetic Information Processing > Replication and repair

Nucleotide excision repair (NER) is a mechanism to recognize and repair bulky DNA damage caused by compounds, environmental carcinogens, and exposure to UV-light. In humans hereditary defects in the NER pathway are linked to at least three diseases: xeroderma pigmentosum (XP), Cockayne syndrome (CS), and trichothiodystrophy (TTD). The repair of damaged DNA involves at least 30 polypeptides within two different sub-pathways of NER known as transcription-coupled repair (TCR-NER) and global genome repair (GGR-NER). TCR refers to the expedited repair of lesions located in the actively transcribed strand of genes by RNA polymerase II (RNAP II). In GGR-NER the first step of damage recognition involves XPC-hHR23B complex together with XPE complex (in prokaryotes, uvrAB complex). The following steps of GGR-NER and TCR-NER are similar.

## Genes
  111798124: DNA polymerase I B, chloroplastic/mitochondrial-like [K02335; EC 2.7.7.7]
  111779645: RING-box protein 1a [K03868; EC 2.3.2.32]
  111798730: RING-box protein 1a-like [K03868; EC 2.3.2.32]
  111793107: RING-box protein 1a [K03868; EC 2.3.2.32]
  111783061: cullin-4-like [K10609]
  111801834: cullin-4-like [K10609]
  111783375: DNA damage-binding protein 1a [K10610]
  111801684: DNA damage-binding protein 1 [K10610]
  DDB2 (111776752): protein DAMAGED DNA-BINDING 2 [K10140]
  RAD4 (111777225): DNA repair protein RAD4 isoform X1 [K10838]
  111799989: ubiquitin receptor RAD23d-like [K10839]
  111802298: ubiquitin receptor RAD23d-like [K10839]
  111789263: ubiquitin receptor RAD23b-like [K10839]
  111790610: ubiquitin receptor RAD23b-like isoform X1 [K10839]
  111791668: ubiquitin receptor RAD23b-like [K10839]
  ATCSA-1 (111798518): DNA excision repair protein ERCC-8-like isoform X1 [K10570]
  111795612: protein CHROMATIN REMODELING 8-like [K10841]
  111811501: protein CHROMATIN REMODELING 8-like isoform X1 [K10841]
  111806883: UV-stimulated scaffold protein A homolog [K23720]
  111801011: DNA-directed RNA polymerase II subunit 1-like isoform X1 [K03006; EC 2.7.7.6]
  111809692: DNA-directed RNA polymerase II subunit 1 [K03006; EC 2.7.7.6]
  NRPB2 (111803581): DNA-directed RNA polymerase II subunit RPB2 [K03010; EC 2.7.7.6]
  111792725: DNA-directed RNA polymerases II, IV and V subunit 3-like [K03011]
  111780990: DNA-directed RNA polymerases IV and V subunit 4-like isoform X1 [K03012]
  111804520: DNA-directed RNA polymerases IV and V subunit 4-like isoform X1 [K03012]
  111804521: DNA-directed RNA polymerases IV and V subunit 4-like isoform X1 [K03012]
  111797921: DNA-directed RNA polymerase II subunit 4 [K03012]
  111808205: DNA-directed RNA polymerase II subunit 4-like [K03012]
  111778130: DNA-directed RNA polymerases II and IV subunit 5A-like [K03013]
  111806439: DNA-directed RNA polymerases II and IV subunit 5A-like [K03013]
  NRPE5 (111799891): DNA-directed RNA polymerase V subunit 5A [K03013]
  111801319: DNA-directed RNA polymerases II and IV subunit 5A-like [K03013]
  111809616: DNA-directed RNA polymerases II, IV and V subunit 6A-like [K03014]
  111801352: DNA-directed RNA polymerases II, IV and V subunit 6A-like [K03014]
  111789141: DNA-directed RNA polymerase II subunit RPB7-like [K03015]
  111809014: DNA-directed RNA polymerase II subunit RPB7 [K03015]
  111792654: DNA-directed RNA polymerase II subunit RPB7-like [K03015]
  111799670: DNA-directed RNA polymerases II and V subunit 8A-like [K03016]
  111809783: DNA-directed RNA polymerases II, IV and V subunit 8B-like [K03016]
  111799967: DNA-directed RNA polymerases II, IV and V subunit 9A [K03017]
  111798129: DNA-directed RNA polymerases I, II, and III subunit RPABC5 [K03007]
  111805024: DNA-directed RNA polymerase subunit 10-like protein [K03007]
  111783554: DNA-directed RNA polymerases II, IV and V subunit 12-like [K03009]
  111802139: DNA-directed RNA polymerases II, IV and V subunit 12 [K03009]
  111789050: DNA-directed RNA polymerases II, IV and V subunit 11 [K03008]
  111778657: DNA-directed RNA polymerases II, IV and V subunit 11-like isoform X1 [K03008]
  111790924: DNA-directed RNA polymerases II, IV and V subunit 11-like [K03008]
  111779571: cyclin-dependent kinase D-3-like [K02202; EC 2.7.11.22, 2.7.11.23]
  CDKD1;3 (111793919): cyclin-dependent kinase D-3 [K02202; EC 2.7.11.22, 2.7.11.23]
  111793481: CDK-activating kinase assembly factor MAT1 [K10842]
  111782267: cyclin-H1-1 [K06634]
  111808833: DNA repair helicase XPB1-like [K10843; EC 5.6.2.4]
  UVH6 (111807344): DNA repair helicase XPD [K10844; EC 5.6.2.3]
  111799950: RNA polymerase II transcription factor B subunit 5 [K10845]
  111800307: probable RNA polymerase II transcription factor B subunit 1-1 isoform X1 [K03141]
  GTF2H2 (111789279): general transcription factor IIH subunit 2 [K03142]
  111808680: RNA polymerase II transcription factor B subunit 4 [K03143]
  111803566: RNA polymerase II transcription factor B subunit 2 [K03144]
  UVH3 (111792393): DNA repair protein UVH3 isoform X1 [K10846]
  111800795: replication protein A 70 kDa DNA-binding subunit A [K07466]
  RPA1A (111805440): replication protein A 70 kDa DNA-binding subunit A-like isoform X1 [K07466]
  111810596: replication protein A 70 kDa DNA-binding subunit A-like [K07466]
  111805441: replication protein A 70 kDa DNA-binding subunit A-like [K07466]
  111793267: replication protein A 70 kDa DNA-binding subunit B [K07466]
  RPA32B (111780676): replication protein A 32 kDa subunit B-like isoform X1 [K10739]
  111788263: replication protein A 32 kDa subunit A-like [K10739]
  111796694: replication protein A 32 kDa subunit A-like [K10739]
  111793027: replication protein A 32 kDa subunit B-like [K10739]
  111800658: replication protein A 14 kDa subunit B-like [K10740]
  111791146: replication protein A 14 kDa subunit B-like [K10740]
  UVH1 (111795564): DNA repair endonuclease UVH1-like [K10848; EC 3.1.-.-]
  111795567: DNA repair endonuclease UVH1-like [K10848; EC 3.1.-.-]
  ERCC1 (111780129): DNA excision repair protein ERCC-1 isoform X1 [K10849]
  111781827: DNA polymerase delta catalytic subunit [K02327; EC 2.7.7.7]
  POLD2 (111791040): DNA polymerase delta small subunit [K02328]
  POLD3 (111785379): uncharacterized protein LOC111785379 [K03504]
  POLD4 (111794744): uncharacterized protein LOC111794744 [K03505]
  111795204: DNA polymerase epsilon catalytic subunit A-like [K02324; EC 2.7.7.7]
  DPB2 (111789296): DNA polymerase epsilon subunit B [K02325; EC 2.7.7.7]
  NF-YB11 (111795460): DNA polymerase epsilon subunit 3 [K02326; EC 2.7.7.7]
  111776764: proliferating cell nuclear antigen [K04802]
  111794476: proliferating cell nuclear antigen-like [K04802]
  111807575: proliferating cell nuclear antigen-like [K04802]
  RFC1 (111794543): replication factor C subunit 1 isoform X1 [K10754]
  EMB1968 (111787896): replication factor C subunit 4 [K10755]
  RFC2 (111809684): replication factor C subunit 2 [K10755]
  111781207: uncharacterized protein LOC111781207 [K10756]
  EMB2775 (111803358): replication factor C subunit 3 [K10756]
  111800075: uncharacterized protein LOC111800075 [K10756]
  111800076: replication factor C subunit 3-like [K10756]
  111808941: replication factor C subunit 3-like [K10756]
  111808767: replication factor C subunit 3-like [K10756]
  LIG1 (111777258): DNA ligase 1 [K10747; EC 6.5.1.1, 6.5.1.6, 6.5.1.7]
